Organism: Spirilliplanes yamanashiensis. Proteins placed by automatic annotation (unreviewed entries).

Sub-pathway: GMP from XMP (L-Gln route)
Step 1 of 1: GMP synthase (glutamine-hydrolyzing) (EC 6.3.5.2). Genes: guaA_1 (Sya03_35700, A0A8J3Y977)
  XMP + L-glutamine + ATP + H2O = GMP + L-glutamate + AMP + diphosphate + 2 H(+) [RHEA:11680]

Pathway: GMP biosynthesis (purine metabolism) in Spirilliplanes yamanashiensis.
